L-leucine biosynthesis in Arcicella rosea

Class: Amino-acid biosynthesis. Proteins placed by automatic annotation (unreviewed entries).

Sub-pathway: L-leucine from 3-methyl-2-oxobutanoate
Step 2 of 4: 3-isopropylmalate dehydratase (EC 4.2.1.33). Genes: leuC (HNP25_004330, A0A841ERU1), HNP25_004332 (A0A841EYF7)
  (2R,3S)-3-isopropylmalate = (2S)-2-isopropylmalate [RHEA:32287]
Step 3 of 4: 3-isopropylmalate dehydrogenase (EC 1.1.1.85). Genes: leuB (HNP25_004334, A0A841EZ84)
  (2R,3S)-3-isopropylmalate + NAD(+) = 4-methyl-2-oxopentanoate + CO2 + NADH [RHEA:32271]
Step 4 of 4: branched-chain-amino-acid transaminase (EC 2.6.1.42). Genes: HNP25_004258 (A0A841ET97)
  L-leucine + 2-oxoglutarate = 4-methyl-2-oxopentanoate + L-glutamate [RHEA:18321]
  L-valine + 2-oxoglutarate = 3-methyl-2-oxobutanoate + L-glutamate [RHEA:24813]
  L-isoleucine + 2-oxoglutarate = (S)-3-methyl-2-oxopentanoate + L-glutamate [RHEA:24801]
